Organism: Capsicum annuum
Source: MapMan bin assignment (PLAZA 5.0)

Genes assigned to this bin (1):
- CAN.G624.5

MapMan bin: Protein biosynthesis > ribosome biogenesis > small ribosomal subunit (SSU) > SSU proteome > component RPS27
Identifier: 17.1.3.1.28
Parent bin: Protein biosynthesis > ribosome biogenesis > small ribosomal subunit (SSU) > SSU proteome
